Cysteine and methionine metabolism in unclassified Prevotella (metagenomic species pangenome msp_1824)
Subsystem of Gut microbiome atlas model msp_1824, a genome-scale metabolic model of unclassified Prevotella (metagenomic species pangenome msp_1824). It holds 19 reactions.
The model file names no subsystems; reactions are grouped by the subsystem or pathway that their identifiers have in BiGG, VMH, KEGG or MetaCyc, so a group may be only a fragment of its pathway.

1. serine O-acetyltransferase, EC 2.3.1.30
   Acetyl-CoA + L-Serine -> CoA + O-Acetyl-L-serine  (cytosol)

2. L-Serine hydro-lyase (deaminating), EC 4.3.1.17
   L-Serine <-> H2O + Dehydroalanine  (cytosol)

3. L-Cysteine L-homocysteine-lyase (deaminating), EC 4.1.99.1, 4.4.1.1, 4.4.1.8
   H2O + L-Cysteine -> NH3 + Pyruvate + H2S  (cytosol)

4. L-Cystine Lysteine-lyase (deaminating), EC 4.4.1.1, 4.4.1.8
   H2O + L-Cystine <-> NH3 + Pyruvate + Thiocysteine  (cytosol)

5. O-Acetyl-L-homoserine acetate-lyase (adding methanethiol), EC 2.5.1.49, 4.2.99.8, 4.2.99.10
   H2S + O-Acetyl-L-homoserine -> Acetate + H+ + Homocysteine  (cytosol)

6. 5-Methyltetrahydrofolate:L-homocysteine S-methyltransferase, EC 2.1.1.13, 2.1.1.14
   5-Methyltetrahydrofolate + Homocysteine -> L-Methionine + Tetrahydrofolate  (cytosol)

7. ATP:L-methione S-adenosyltransferase, EC 2.5.1.6
   H2O + ATP + L-Methionine <-> Phosphate + PPi + S-Adenosyl-L-methionine  (cytosol)

8. S-Adenosyl-L-methionine:DNA (cytosine-5-)-methyltransferase, EC 2.1.1.37
   S-Adenosyl-L-methionine + DNA cytosine -> S-Adenosyl-homocysteine + H+ + DNA 5-methylcytosine  (cytosol)

9. S-Adenosyl-L-homocysteine homocysteinylribohydrolase, EC 3.2.2.9
   H2O + S-Adenosyl-homocysteine <-> Adenine + S-Ribosylhomocysteine  (cytosol)

10. Methylthioadenosine methylthioribohydrolase, EC 3.2.2.16, 3.2.2.9
   H2O + 5-Methylthioadenosine <-> Adenine + 5-Methylthio-D-ribose  (cytosol)

11. 5-Methyltetrahydropteroyltri-L-glutamate:L-homocysteine, EC 2.1.1.14
   5-Methyltetrahydropteroyltri-L-glutamate + Homocysteine -> L-Methionine + Tetrahydropteroyltri-L-glutamate  (cytosol)

12. L-Cysteine:oxygen oxidoreductase, EC 1.13.11.20
   O2 + L-Cysteine -> H+ + 3-Sulfinoalanine  (cytosol)

13. Acetyl-CoA:L-homoserine O-acetyltransferase, EC 2.3.1.31
   Acetyl-CoA + L-Homoserine -> CoA + O-Acetyl-L-homoserine  (cytosol)

14. O-Acetyl-L-homoserine acetate-lyase (adding methanethiol), EC 2.5.1.49
   H2S2O3 + O-Acetyl-L-homoserine + trdrd -> Acetate + Sulfite + Homocysteine + trdox  (cytosol)

15. Succinyl-CoA:L-homoserine O-succinyltransferase, EC 2.3.1.46
   Succinyl-CoA + L-Homoserine -> CoA + O-Succinyl-L-homoserine  (cytosol)

16. L-cysteate bisulfite-lyase (deaminating), EC 4.4.1.25
   H2O + L-Cysteate -> NH3 + Pyruvate + Sulfite  (cytosol)

17. L-Cysteine:2-oxoglutarate aminotransferase, EC 2.6.1.3, 2.6.1.1
   2-Oxoglutarate + L-Cysteine <-> L-Glutamate + Mercaptopyruvate  (cytosol)

18. L-Cysteate:2-oxoglutarate aminotransferase, EC 2.6.1.1
   2-Oxoglutarate + L-Cysteate <-> L-Glutamate + 3-Sulfopyruvate  (cytosol)

19. 3-Sulfino-L-alanine:2-oxoglutarate aminotransferase, EC 2.6.1.1
   L-Glutamate + 3-Sulfinopyruvate -> 2-Oxoglutarate + 3-Sulfinoalanine  (cytosol)